Organism: Camellia sinensis
Source: TeaCyc enzyme list, placed on PMN pathways by enzyme name (computationally predicted pathway/genome database)

Reactions in order:
1. β-carotene <=> 9-cis-β-carotene (EC 5.2.1.14)
   enzyme: beta-carotene isomerase, encoded by CSS0020159, CSS0041504, CSS0043376, CSS0025398, CSS0026190, CSS0006818, CSS0011700, CSS0013511, CSS0034323, CSS0037037
2. 9-cis-β-carotene + dioxygen => 9-cis-10'-apo-β-carotenal + β-ionone (EC 1.13.11.68)
   enzyme: 9-cis-beta-carotene 9',10'-cleavage dioxygenase, encoded by CSS0041110, CSS0033793
3. 9-cis-10'-apo-β-carotenal + 2 dioxygen => carlactone + (2E,4E,6E)-7-hydroxy-4-methylhepta-2,4,6-trienal (EC 1.13.11.69)
   no enzyme is linked to this step in the database
4. carlactone + dioxygen + an oxidized electron carrier => carlactone carboxylate + a reduced two electron carrier + H+
   no enzyme is linked to this step in the database
5. carlactone carboxylate + an oxidized electron carrier + H+ => (+)-5-deoxystrigol + a reduced two electron carrier
   no enzyme is linked to this step in the database

Genes (12): CSS0020159, CSS0041504, CSS0043376, CSS0025398, CSS0026190, CSS0006818, CSS0011700, CSS0013511, CSS0034323, CSS0037037, CSS0041110, CSS0033793

Pathway name: 5-deoxystrigol biosynthesis

Identifier: PWY-7101
Pathway class: Plant Hormone Biosynthesis
Linked pathways: β-carotene -> β-carotene biosynthesis
Evidence in the reference record: computational

Summary (from the reference record of this pathway):
General Background Strigolactones are plant hormones that stimulate the branching and growth of symbiotic arbuscular mycorrhizal fungi, but inhibit plant shoot branching. They promote the probability of establishment of a symbiotic association between the plant and the fungi. The first strigolactone ((+)-strigol) was described from Gossypium hirsutum (cotton) infected by the root parasitic weeds Striga (witchweed) (hence the name). It has been shown that the seeds of the parasites germinated only if they were exposed to stimulant molecules present in the root exudate of the host. Although the nature of strigol was not understood at the time, it was observed that it was active at hormonal levels [PMID 17780042]. Discovery of additional strigolactones from other plants followed, such as sorgolactone from Sorghum bicolor, alectrol from Vigna unguiculata and (+)-orobanchol from Trifolium pratense (red clover). The real purpose of strigolactones, which was understood 40 years after the discovery of strigol, is to promote the formation of symbiotic associations known as arbuscular mycorrhiza, which consist of close interaction between the plants roots and Glomeromycota fungi [PMID 15944706, 16574693]. Arbuscular mycorrhiza, which are found in more than 80% of higher plant species, are one of the most ancient symbioses of land plants. The fungi acquire and deliver nutrients to the plants, which in return provide the fungi with carbohydrates produced by photosynthesis [PMID 15944687]. The lactones induce extensive hyphal branching in germinating spores of the fungi, which increases the chance of contact with the root and subsequently infecting it. The branching phenomenon has been known for more than 30 years before the identity of the chemical signal that promotes it has been traced to strigolactone. Since strigolactones are very labile and active at concentrations as low as picomolar, they are active only in close proximity to potential host roots, ensuring successful interaction between the fungi and the roots. About This Pathway Although the involvement of several dioxygenases in the pathway has been found earlier, full understanding of the earlier steps of the pathway leading to strigolactones biosynthesis was obtained only in 2012 [PMID 22422982]. The first committed step is catalyzed by a β-carotene isomerase, which converts the all-trans version of β-carotene to 9-cis-β-carotene. A dioxygenase, encoded by the CCD7 gene, cleaves this molecule between the 10' and 9' positions, producing 9-cis-10'-apo-β-carotenal (and releasing β-ionone). The key enzyme of the pathway, encoded by the CCD8 gene, catalyzes a complex reaction that involves the incorporation of two oxygen molecules and complete rearrangement, resulting in carlactone, a precursor of strigolactones that already contains some of the important structural features [PMID 22422982]. While the later steps of the pathway are not known yet, it has been proposed that only two additional steps may be necessary to obtain the synthesis of (+)-5-deoxystrigol [PMID 22422982].
